A KEGG organism pathway
Organism: Sphingomonas alpina (Prokaryotes > Bacteria > Alphaproteobacteria > Sphingomonas)
Projected from a reference pathway through KEGG orthologs, so not all of it need apply to this organism.

## Reactions
5-Fluoromuconolactone => 2-Maleylacetate. 5-Fluoromuconolactone + H2O <=> 2-Maleylacetate + Hydrofluoric acid (R08120, EC 3.1.1.45). Catalysed by carboxymethylenebutenolidase: H3Z74_20700.
4-Fluoromuconolactone => 2-Maleylacetate. 4-Fluoromuconolactone + H2O <=> 2-Maleylacetate + Hydrofluoric acid (R08121, EC 3.1.1.45). Catalysed by carboxymethylenebutenolidase: H3Z74_20700.

## Compounds on the reference map, across all species
Catechol; 2-Maleylacetate; 2-Chlorobenzoate; 2-Fluorobenzoate; 3-Fluorobenzoate; 4-Chlorobenzoate; 4-Fluorobenzoate; 4-Fluorobenzoyl-CoA; 4-Hydroxybenzoyl-CoA; 3,5-Dibromo-4-hydroxybenzoate; Bromoxynil; 4-Chlorobenzoyl-CoA; 2,4-Dichlorobenzoate; 2,4-Dichlorobenzoyl-CoA; Fluorobenzene; 3,5-Dibromo-4-hydroxybenzamide; 2,6-Dibromophenol; 2,6-Dibromohydroquinone; 2-Bromomaleylacetate; 3-Fluorocatechol; 4-Fluorocatechol; 3-Fluoro-cis,cis-muconate; 2-Fluoro-cis,cis-muconate; 4-Fluoromuconolactone; 5-Fluoromuconolactone; 3-Fluorocyclohexadiene-cis,cis-1,2-diol-1-carboxylate; 5-Fluorocyclohexadiene-cis,cis-1,2-diol-1-carboxylate; 4-Fluorocyclohexadiene-cis,cis-1,2-diol-1-carboxylate; 6-Fluorocyclohexadiene-cis,cis-1,2-diol-1-carboxylate; 2-Fluorocyclohexadiene-cis,cis-1,2-diol-1-carboxylate; 4-Fluorocyclohexadiene-cis,cis-1,2-diol; 1-Fluorocyclohexadiene-cis,cis-1,2-diol

Name of this pathway: Fluorobenzoate degradation - Sphingomonas alpina
KEGG pathway spap00364
Class: Metabolism > Xenobiotics biodegradation and metabolism

## Related pathways
Benzoate degradation; Dioxin degradation
